Peptidoglycan biosynthesis in Komagataeibacter swingsii

Class: Cell wall biogenesis. Proteins placed by automatic annotation (unreviewed entries).

Member: D-alanine--D-alanine ligase (EC 6.3.2.4). Genes: ddl (CFR76_15350, A0A2V4REG1)
  2 D-alanine + ATP = D-alanyl-D-alanine + ADP + phosphate + H(+) [RHEA:11224]
Member: UDP-N-acetylmuramate dehydrogenase (EC 1.3.1.98). Genes: murB (CFR76_15345, A0A2V4RIC4)
  UDP-N-acetyl-alpha-D-muramate + NADP(+) = UDP-N-acetyl-3-O-(1-carboxyvinyl)-alpha-D-glucosamine + NADPH + H(+) [RHEA:12248]
Member: glutamate racemase (EC 5.1.1.3). Genes: murI (CFR76_13445, A0A2V4S9S9)
  L-glutamate = D-glutamate [RHEA:12813]
Member: UDP-N-acetylmuramoyl-L-alanine--D-glutamate ligase (EC 6.3.2.9). Genes: murD (CFR76_15325, A0A2V4QV48)
  UDP-N-acetyl-alpha-D-muramoyl-L-alanine + D-glutamate + ATP = UDP-N-acetyl-alpha-D-muramoyl-L-alanyl-D-glutamate + ADP + phosphate + H(+) [RHEA:16429]
Member: UDP-N-acetylglucosamine 1-carboxyvinyltransferase (EC 2.5.1.7). Genes: murA (CFR76_08730, A0A2V4R1F2)
  phosphoenolpyruvate + UDP-N-acetyl-alpha-D-glucosamine = UDP-N-acetyl-3-O-(1-carboxyvinyl)-alpha-D-glucosamine + phosphate [RHEA:18681]
Member: UDP-N-acetylmuramate--L-alanine ligase (EC 6.3.2.8). Genes: murC (CFR76_15340, A0A2V4RHK6)
  UDP-N-acetyl-alpha-D-muramate + L-alanine + ATP = UDP-N-acetyl-alpha-D-muramoyl-L-alanine + ADP + phosphate + H(+) [RHEA:23372]
Member: UDP-N-acetylmuramoyl-L-alanyl-D-glutamate--2,6-diaminopimelate ligase (EC 6.3.2.13). Genes: murE (CFR76_15310, A0A2V4S8R0)
  UDP-N-acetyl-alpha-D-muramoyl-L-alanyl-D-glutamate + meso-2,6-diaminopimelate + ATP = UDP-N-acetyl-alpha-D-muramoyl-L-alanyl-gamma-D-glutamyl-meso-2,6-diaminopimelate + ADP + phosphate + H(+) [RHEA:23676]
Member: peptidoglycan glycosyltransferase (EC 2.4.99.28). Genes: mrdB (CFR76_06935, A0A2V4R2E9), CFR76_05555 (A0A2V4RE59)
  [GlcNAc-(1->4)-Mur2Ac(oyl-L-Ala-gamma-D-Glu-L-Lys-D-Ala-D-Ala)](n)-di-trans,octa-cis-undecaprenyl diphosphate + beta-D-GlcNAc-(1->4)-Mur2Ac(oyl-L-Ala-gamma-D-Glu-L-Lys-D-Ala-D-Ala)-di-trans,octa-cis-undecaprenyl diphosphate = [GlcNAc-(1->4)-Mur2Ac(oyl-L-Ala-gamma-D-Glu-L-Lys-D-Ala-D-Ala)](n+1)-di-trans,octa-cis-undecaprenyl diphosphate + di-trans,octa-cis-undecaprenyl diphosphate + H(+) [RHEA:23708]
Member: UDP-N-acetylmuramoyl-tripeptide--D-alanyl-D-alanine ligase (EC 6.3.2.10). Genes: murF (CFR76_15315, A0A2V4RZY7)
  D-alanyl-D-alanine + UDP-N-acetyl-alpha-D-muramoyl-L-alanyl-gamma-D-glutamyl-meso-2,6-diaminopimelate + ATP = UDP-N-acetyl-alpha-D-muramoyl-L-alanyl-gamma-D-glutamyl-meso-2,6-diaminopimeloyl-D-alanyl-D-alanine + ADP + phosphate + H(+) [RHEA:28374]
Member: phospho-N-acetylmuramoyl-pentapeptide-transferase (EC 2.7.8.13). Genes: mraY (CFR76_15320, A0A2V4R892)
  UDP-N-acetyl-alpha-D-muramoyl-L-alanyl-gamma-D-glutamyl-meso-2,6-diaminopimeloyl-D-alanyl-D-alanine + di-trans,octa-cis-undecaprenyl phosphate = di-trans,octa-cis-undecaprenyl diphospho-N-acetyl-alpha-D-muramoyl-L-alanyl-D-glutamyl-meso-2,6-diaminopimeloyl-D-alanyl-D-alanine + UMP [RHEA:28386]
Member: undecaprenyldiphospho-muramoylpentapeptide beta-N-acetylglucosaminyltransferase (EC 2.4.1.227). Genes: murG (CFR76_15335, A0A2V4R0X5)
  di-trans,octa-cis-undecaprenyl diphospho-N-acetyl-alpha-D-muramoyl-L-alanyl-D-glutamyl-meso-2,6-diaminopimeloyl-D-alanyl-D-alanine + UDP-N-acetyl-alpha-D-glucosamine = di-trans,octa-cis-undecaprenyl diphospho-[N-acetyl-alpha-D-glucosaminyl-(1->4)]-N-acetyl-alpha-D-muramoyl-L-alanyl-D-glutamyl-meso-2,6-diaminopimeloyl-D-alanyl-D-alanine + UDP + H(+) [RHEA:31227]
Other members. Genes: CFR76_17145 (A0A2V4QUA8), CFR76_10160 (A0A2V4R0W2), mviN (CFR76_07915, A0A2V4S3L2)
